FBLN1: predicted functional interactions
Reactome functional interaction network. Organism: Homo sapiens.

FBLN1 has a predicted functional interaction (classifier score) with ELN (0.89), FBLN5 (0.92), NID1 (0.92).